Target: TRPC4
Organism: Homo sapiens
Evidence: text mining, prediction, high-throughput screens or automatic expansion of pathway diagrams; not curated as such by hand
Identifier: Q9UBN4
Protein name: Short transient receptor potential channel 4

Text-mined or predicted regulation:
- EGFR (Epidermal growth factor receptor) acts on TRPC4 [BEL-Large-Corpus; PMID 16144838]
- CREB1 (Cyclic AMP-responsive element-binding protein 1) induces transcription of TRPC4 [GEREDB; PMID 15229105]
- Transcription factors without a cited paper, each regulates transcription of TRPC4: CEBPA, CTCF, EGR1, FOXA1, GATA2, STAT1, TAL1, TP53 [PAZAR, DoRothEA confidence D]; DUX4, LHX2, RUNX2, SOX11, TEAD1 [ReMap, DoRothEA confidence D]; OTX2 [JASPAR, ReMap, DoRothEA confidence C]; SOX2 [PAZAR, ReMap, DoRothEA confidence B]
- Phosphorylation at Tyr959 by EGFR [BEL-Large-Corpus; PMID 16144838]
- Phosphorylation at Tyr972 by EGFR [BEL-Large-Corpus; PMID 16144838]